Organism: Steatornis caripensis. Proteins placed by automatic annotation (unreviewed entries).

Sub-pathway: (R)-mevalonate from acetyl-CoA
Step 2 of 3: hydroxymethylglutaryl-CoA synthase (EC 2.3.3.10). Genes: Hmgcs1 (STECAR_R03537, A0A7K6VVG6), Hmgcs2 (STECAR_R01077, A0A7K6WXP9)
  acetoacetyl-CoA + acetyl-CoA + H2O = (3S)-3-hydroxy-3-methylglutaryl-CoA + CoA + H(+) [RHEA:10188]
Step 3 of 3: hydroxymethylglutaryl-CoA reductase (NADPH) (EC 1.1.1.34). Genes: Hmgcr (STECAR_R04954, A0A7K6WAD6)
  (R)-mevalonate + 2 NADP(+) + CoA = (3S)-3-hydroxy-3-methylglutaryl-CoA + 2 NADPH + 2 H(+) [RHEA:15989]

Pathway: (R)-mevalonate biosynthesis (metabolic intermediate biosynthesis) in Steatornis caripensis.
